S-adenosylmethioninamine biosynthesis in Cudoniella acicularis

Class: Amine and polyamine biosynthesis. Proteins placed by automatic annotation (unreviewed entries).

Other members. Genes: G7Y89_g9313 (A0A8H4RGF1)
